Nicotinate and nicotinamide metabolism in Dialister hominis
Subsystem of 2582419.3 (emmamglass/ProbioticsAndWomensHealth), a genome-scale metabolic model of Dialister hominis. It holds 17 reactions and 19 genes.
The model file names no subsystems; reactions are grouped by the subsystem or pathway that their identifiers have in BiGG, VMH, KEGG or MetaCyc, so a group may be only a fragment of its pathway.
Identifiers like saga:M5M_19155 are KEGG genes, often of other species, which seem to stand in for this genome's matching genes.

1. Quinolinate Synthase, EC 2.5.1.72
   Glycerone-phosphate + Iminoaspartate → Quinolinate + 2 H2O + Phosphate + H+  (cytosol)
   Genes: saga:M5M_19155

2. NAD diphosphatase, EC 3.6.1.22, 3.6.1.9
   H2O + NAD → AMP + 2 H+ + Nicotinamide ribonucleotide  (cytosol)
   Genes: roo:G5S37_30000 or chg:AXF12_07005

3. Nicotinamide-D-ribonucleotide amidohydrolase, EC 3.5.1.42
   Nicotinamide ribonucleotide + H2O ⇌ NH3 + Nicotinate ribonucleotide  (cytosol)
   Genes: dho:Dia5BBH33_08160

4. Nicotinate Phosphoribosyltransferase, EC 2.4.2.11
   PPi + Nicotinate ribonucleotide ⇌ Niacin + PRPP  (cytosol)
   Genes: dho:Dia5BBH33_01310 or aaxa:NCTC10138_01451

5. Nicotinate D-ribonucleoside:orthophosphate ribosyltransferase, EC 2.4.2.1
   Nicotinate D-ribonucleoside + Phosphate ⇌ H+ + Niacin + Ribose 1-phosphate  (cytosol)
   Genes: apv:Apar_0977

6. Nicotinamidase, EC 3.5.1.19, 3.5.1.4
   H2O + Nicotinamide ⇌ NH3 + Niacin  (cytosol)
   Genes: dho:Dia5BBH33_11230

7. N-Ribosylnicotinamide:orthophosphate ribosyltransferase, EC 2.4.2.1
   N-Ribosylnicotinamide + Phosphate ⇌ Nicotinamide + H+ + Ribose 1-phosphate  (cytosol)
   Genes: apv:Apar_0977

8. Deamino-NAD+ nucleotidohydrolase, EC 3.6.1.22, 3.6.1.9
   Deamido-NAD + H2O ⇌ AMP + 2 H+ + Nicotinate ribonucleotide  (cytosol)
   Genes: roo:G5S37_30000 or chg:AXF12_07005

9. Atp:Nicotinamide-Nucleotide Adenylyltransferase, Nucleus, EC 2.7.7.1, 2.7.7.18
   ATP + Nicotinate ribonucleotide → PPi + Deamido-NAD  (cytosol)
   Genes: clt:CM240_1495 or dho:Dia5BBH33_08440 or smf:Smon_0517 or mul:MUL_3692

10. Nad(+) Synthase (Glutamine-Hydrolysing), EC 6.3.5.1
   H2O + ATP + L-Glutamine + Deamido-NAD → NAD + PPi + AMP + L-Glutamate + 2 H+  (cytosol)
   Genes: dho:Dia5BBH33_02440

11. Nicotinate D-ribonucleotide phosphohydrolase, EC 3.1.3.5
   H2O + Nicotinate ribonucleotide → Phosphate + Nicotinate D-ribonucleoside  (cytosol)
   Genes: dho:Dia5BBH33_13750 or lyg:C1N55_10655 or lys:LBYS11_07040

12. Atp:Nicotinamide-Nucleotide Adenylyltransferase, Nucleus, EC 2.7.7.1, 2.7.7.18
   ATP + Nicotinamide ribonucleotide ⇌ NAD + PPi  (cytosol)
   Genes: clt:CM240_1495 or dho:Dia5BBH33_08440 or smf:Smon_0517 or mul:MUL_3692

13. Nicotinamide ribonucleotide phosphohydrolase, EC 3.1.3.5
   H2O + Nicotinamide ribonucleotide ⇌ Phosphate + N-Ribosylnicotinamide  (cytosol)
   Genes: dho:Dia5BBH33_13750 or lyg:C1N55_10655 or lys:LBYS11_07040

14. ATP:N-ribosylnicotinamide 5'-phosphotransferase, EC 2.7.1.22
   ATP + N-Ribosylnicotinamide ⇌ ADP + H+ + Nicotinamide ribonucleotide  (cytosol)
   Genes: smf:Smon_0517

15. 2,3-Dimethylmalate pyruvate-lyase, EC 4.1.3.32
   2,3-Dimethylmalate ⇌ Pyruvate + Propionate  (cytosol)
   Genes: tep:TepRe1_0405

16. Rxnbwi-19.X, EC 2.7.1.23
   ATP + NAD ⇌ NADP + ADP + H+  (cytosol)
   Genes: dho:Dia5BBH33_09370

17. N-Formylmaleamic Acid Amidohydrolase, EC 3.5.1.106
   N-Formyl maleamic acid + H2O ⇌ Maleamate + Formate + H+  (cytosol)
   Genes: sng:SNE_A16390

Genes: dho:Dia5BBH33_08160, saga:M5M_19155, dho:Dia5BBH33_01310, aaxa:NCTC10138_01451, roo:G5S37_30000, chg:AXF12_07005, apv:Apar_0977, clt:CM240_1495, dho:Dia5BBH33_08440, smf:Smon_0517, mul:MUL_3692, dho:Dia5BBH33_11230, dho:Dia5BBH33_13750, lyg:C1N55_10655, lys:LBYS11_07040, dho:Dia5BBH33_02440, tep:TepRe1_0405, dho:Dia5BBH33_09370, sng:SNE_A16390